A KEGG organism pathway
Organism: Campylobacter avium (Prokaryotes > Bacteria > Campylobacterota > Campylobacter)
Genes are placed on KEGG's reference pathway by orthology. The organism may not use every step.

Interactions and regulation (reference wiring, genes placed by orthology)
beta-Lactam antibiotics inhibits pbpA, mrdA, ftsI and the complex of cmeF/cmeB + cmeE/cmeA + cmeD/cmeC.

Genes
cmeE (CAV_1232): multidrug efflux system CmeDEF, membrane fusion component CmeE [K03585]
cmeA (CAV_1403): multidrug efflux system CmeABC, periplasmic fusion protein CmeA [K03585]
cmeF (CAV_1233): multidrug efflux system CmeDEF, integral membrane component CmeF [K18138]
cmeB (CAV_1404): multidrug efflux system CmeABC, inner membrane drug transporter CmeB [K18138]
cmeC (CAV_1405): multidrug efflux system CmeABC, outer membrane lipoprotein CmeC [K18139]
cmeD (CAV_1231): multidrug efflux system CmeDEF, outer membrane component CmeD [K12340]
pbpA (CAV_0745): penicillin-binding protein 1A [K05366; EC 2.4.99.28, 3.4.16.4]
mrdA (CAV_0715): penicillin-binding protein 2 [K05515; EC 3.4.16.4]
ftsI (CAV_0741): cell division protein FtsI / penicillin-binding protein [K03587; EC 3.4.16.4]

Name of this pathway: beta-Lactam resistance - Campylobacter avium
KEGG pathway cavi01501
Class: Human Diseases > Drug resistance: antimicrobial
